One subsystem of EMBL GEMs Fructobacillus fructosus KCTC 3544 DSM 20349, a genome-scale metabolic model of Fructobacillus fructosus KCTC 3544 DSM 20349: 55 reactions and 50 genes.
The model file names no subsystems; reactions are grouped by the subsystem or pathway that their identifiers have in BiGG, VMH, KEGG or MetaCyc, so a group may be only a fragment of its pathway.

reaction | equation | compartment | EC | gene rule | PMID
L arabinitol transport via passive diffusion | L Arabinitol [extracellular space] <=> L Arabinitol [cytosol] | several | - | - | -
Acetoin efflux  via ABC system | ATP [cytosol] + H2O [cytosol] + R Acetoin [cytosol] => ADP [cytosol] + H+ [cytosol] + Phosphate [cytosol] + R Acetoin [extracellular space] | several | - | - | -
L asparagine reversible transport via proton symport | L-Asparagine [extracellular space] + H+ [extracellular space] <=> L-Asparagine [cytosol] + H+ [cytosol] | several | - | - | -
Calcium efflux  via ABC system | ATP [cytosol] + Calcium [cytosol] + H2O [cytosol] => ADP [cytosol] + H+ [cytosol] + Phosphate [cytosol] + Calcium [extracellular space] | several | 3.6.3, 3.6.3.8 | WP_056995044.1 | -
Calcium transport inout via proton antiporter | Calcium [cytosol] + H+ [extracellular space] <=> H+ [cytosol] + Calcium [extracellular space] | several | - | - | -
COAt | CoA [extracellular space] <=> CoA [cytosol] | several | - | - | -
Cytosine transport in via proton symport | Cytosine [extracellular space] + H+ [extracellular space] => Cytosine [cytosol] + H+ [cytosol] | several | - | AABI07_RS01345 [WP_010691757_1] | -
Copper export via ATPase | ATP [cytosol] + Cu2+ [cytosol] + H2O [cytosol] => ADP [cytosol] + H+ [cytosol] + Phosphate [cytosol] + Cu2+ [extracellular space] | several | 3.6.3.4 | WP_029489844.1 | -
Cys Gly transport in via symport | Cys-Gly [extracellular space] + H+ [extracellular space] => Cys-Gly [cytosol] + H+ [cytosol] | several | - | - | -
D-alanine transport via proton symport | D-Alanine [extracellular space] + H+ [extracellular space] <=> D-Alanine [cytosol] + H+ [cytosol] | several | - | WP_010690767.1 or AABI07_RS02680 [WP_010691522_1] | -
Dodecanoate transport via proton symport | Dodecanoate (n-C12:0) [periplasm] + H+ [periplasm] => Dodecanoate (n-C12:0) [cytosol] + H+ [cytosol] | several | - | - | -
Dihydroxyacetone transport via facilitated diffusion | Dihydroxyacetone [extracellular space] <=> Dihydroxyacetone [cytosol] | several | - | - | -
D-serine transport via proton symport | H+ [extracellular space] + D-Serine [extracellular space] <=> H+ [cytosol] + D-Serine [cytosol] | several | - | WP_010690767.1 or AABI07_RS02680 [WP_010691522_1] | -
Iron (II) transport via ABC system | ATP [cytosol] + H2O [cytosol] + Fe2+ [extracellular space] => ADP [cytosol] + Fe2+ [cytosol] + H+ [cytosol] + Phosphate [cytosol] | several | - | WP_010690713.1 or WP_010691717.1 | -
Ferric iron uptake, plasma membrane | Fe3+ [extracellular space] => Fe3+ [cytosol] | several | - | - | -
Folate transport via proton simport | H+ [extracellular space] + Folate [extracellular space] <=> H+ [cytosol] + Folate [cytosol] | several | - | - | -
Fumarate reversible transport via symport | Fumarate [extracellular space] + H+ [extracellular space] <=> Fumarate [cytosol] + H+ [cytosol] | several | - | - | -
D gluconate transport via proton symport | H+ [extracellular space] + D Gluconate [extracellular space] => H+ [cytosol] + D Gluconate [cytosol] | several | - | AABI07_RS00235 [WP_010017761_1] | -
D-gluconate transport via proton symport, reversible | D-Gluconate [extracellular space] + H+ [extracellular space] <=> D-Gluconate [cytosol] + H+ [cytosol] | several | - | AABI07_RS00235 [WP_010017761_1] | -
L-glutamine transport via ABC system | ATP [cytosol] + H2O [cytosol] + L-Glutamine [extracellular space] => ADP [cytosol] + L-Glutamine [cytosol] + H+ [cytosol] + Phosphate [cytosol] | several | 3.6.3.21 | (WP_010691031.1 and AABI07_RS04620 [WP_010691034_1] and AABI07_RS04625 [WP_010691037_1]) or (AABI07_RS04505 [WP_010690991_1] and WP_010690992.1 and WP_010690994.1 and WP_033444860.1) | -
L-glutamate transport via ABC system | ATP [cytosol] + H2O [cytosol] + L-Glutamate [extracellular space] => ADP [cytosol] + L-Glutamate [cytosol] + H+ [cytosol] + Phosphate [cytosol] | several | 3.6.3.21 | AABI07_RS02480 [WP_010692032_1] and AABI07_RS03545 [WP_056995041_1] | -
Na+/glutamate symport | L-Glutamate [extracellular space] + Sodium [extracellular space] => L-Glutamate [cytosol] + Sodium [cytosol] | several | - | WP_056994992.1 | -
Glycerol 3 phosphate transport in via proton symport | Glycerol 3-phosphate [extracellular space] + H+ [extracellular space] => Glycerol 3-phosphate [cytosol] + H+ [cytosol] | several | - | WP_056995004.1 | -
Glycine betaine transport via ABC system | ATP [cytosol] + H2O [cytosol] + Glycine betaine [extracellular space] => ADP [cytosol] + Glycine betaine [cytosol] + H+ [cytosol] + Phosphate [cytosol] | several | - | AABI07_RS05825 [WP_010690719_1] and AABI07_RS05830 [WP_010690720_1] | -
Glycine betaine transport via proton symport, reversible | Glycine betaine [extracellular space] + H+ [extracellular space] <=> Glycine betaine [cytosol] + H+ [cytosol] | several | - | - | -
Glycerol-3-phosphate : phosphate antiporter | Phosphate [cytosol] + Glycerol 3-phosphate [extracellular space] => Glycerol 3-phosphate [cytosol] + Phosphate [extracellular space] | several | - | WP_010690879.1 | -
Hexadecanoate transport via proton symport | H+ [periplasm] + Hexadecanoate (n-C16:0) [periplasm] => H+ [cytosol] + Hexadecanoate (n-C16:0) [cytosol] | several | - | - | -
L isoleucine reversible transport via proton symport | H+ [extracellular space] + L-Isoleucine [extracellular space] <=> H+ [cytosol] + L-Isoleucine [cytosol] | several | - | WP_010690863.1 or (WP_010690931.1 and WP_010690932.1) | -
L leucine reversible transport via proton symport | H+ [extracellular space] + L-Leucine [extracellular space] <=> H+ [cytosol] + L-Leucine [cytosol] | several | - | WP_010690863.1 or (WP_010690931.1 and WP_010690932.1) | -
L malate reversible transport via proton symport | H+ [extracellular space] + L-Malate [extracellular space] <=> H+ [cytosol] + L-Malate [cytosol] | several | - | AABI07_RS02525 [WP_010692024_1] | -
Namalate symporter | L-Malate [extracellular space] + Sodium [extracellular space] => L-Malate [cytosol] + Sodium [cytosol] | several | - | AABI07_RS02525 [WP_010692024_1] | -
MAN1P transport inout via proton symport | H+ [extracellular space] + D-Mannose 1-phosphate [extracellular space] <=> H+ [cytosol] + D-Mannose 1-phosphate [cytosol] | several | - | - | -
L-methionine transport via ABC system | ATP [cytosol] + H2O [cytosol] + L-Methionine [extracellular space] => ADP [cytosol] + H+ [cytosol] + L-Methionine [cytosol] + Phosphate [cytosol] | several | - | WP_010691154.1 and WP_010692124.1 and AABI07_RS03475 [WP_010692128_1] | -
Magnesium transport via ABC system | ATP [cytosol] + H2O [cytosol] + Magnesium [extracellular space] => ADP [cytosol] + H+ [cytosol] + Magnesium [cytosol] + Phosphate [cytosol] | several | 3.6.3.2 | AABI07_RS04020 [WP_010691363_1] | -
Magnesium transport in/out via permease (no H+) | Magnesium [extracellular space] => Magnesium [cytosol] | several | - | WP_010017841.1 | -
Manganese transport in via proton symport | H+ [extracellular space] + Mn2+ [extracellular space] => H+ [cytosol] + Mn2+ [cytosol] | several | - | AABI07_RS04590 [WP_010691023_1] | -
Sodium proton antiporter (H:NA is 2) | Sodium [cytosol] + 2 H+ [extracellular space] => 2 H+ [cytosol] + Sodium [extracellular space] | several | - | WP_010690759.1 | -
Octadecanoate transport via proton symport | H+ [periplasm] + Octadecanoate (n-C18:0) [periplasm] => H+ [cytosol] + Octadecanoate (n-C18:0) [cytosol] | several | - | - | -
Octadecenoate transport via proton symport | H+ [periplasm] + Octadecenoate (n-C18:1) [periplasm] => H+ [cytosol] + Octadecenoate (n-C18:1) [cytosol] | several | - | - | -
Phosphate transport via ABC system | ATP [cytosol] + H2O [cytosol] + Phosphate [extracellular space] => ADP [cytosol] + H+ [cytosol] + 2 Phosphate [cytosol] | several | 3.6.3.27 | pstB [WP_010691621_1] or (pstB [WP_010691621_1] and pstA [WP_010691623_1] and pstC [WP_010691624_1] and AABI07_RS03165 [WP_010691625_1]) | -
L-proline transport via ABC system | ATP [cytosol] + H2O [cytosol] + L-Proline [extracellular space] => ADP [cytosol] + H+ [cytosol] + Phosphate [cytosol] + L-Proline [cytosol] | several | - | AABI07_RS05825 [WP_010690719_1] and AABI07_RS05830 [WP_010690720_1] | -
Riboflavin transport in via proton symport | H+ [extracellular space] + Riboflavin [extracellular space] => H+ [cytosol] + Riboflavin [cytosol] | several | - | WP_010690898.1 | -
L serine reversible transport via proton symport | H+ [extracellular space] + L-Serine [extracellular space] <=> H+ [cytosol] + L-Serine [cytosol] | several | - | WP_010690767.1 or AABI07_RS02680 [WP_010691522_1] | -
Sulfate transport in via proton symport | H+ [extracellular space] + Sulfate [extracellular space] => H+ [cytosol] + Sulfate [cytosol] | several | - | - | -
Spermidine transport via ABC system | ATP [cytosol] + H2O [cytosol] + Spermidine [extracellular space] => ADP [cytosol] + H+ [cytosol] + Phosphate [cytosol] + Spermidine [cytosol] | several | 3.6.3.31 | WP_010691167.1 and WP_010691168.1 and WP_010691170.1 and AABI07_RS05720 [WP_010691171_1] | -
Succinate efflux via proton symport | H+ [cytosol] + Succinate [cytosol] => H+ [extracellular space] + Succinate [extracellular space] | several | - | - | -
Tetradecanoate transport via proton symport | H+ [periplasm] + Tetradecanoate (n-C14:0) [periplasm] => H+ [cytosol] + Tetradecanoate (n-C14:0) [cytosol] | several | - | - | -
Uracil transport in via proton symport | H+ [extracellular space] + Uracil [extracellular space] => H+ [cytosol] + Uracil [cytosol] | several | - | WP_010691411.1 | -
Urate permease | H+ [extracellular space] + Urate [extracellular space] <=> H+ [cytosol] + Urate [cytosol] | several | - | WP_010690801.1 | -
L valine reversible transport via proton symport | H+ [extracellular space] + L-Valine [extracellular space] <=> H+ [cytosol] + L-Valine [cytosol] | several | - | WP_010690863.1 or (WP_010690931.1 and WP_010690932.1) | -
Xanthine transport in via proton symport | H+ [extracellular space] + Xanthine [extracellular space] => H+ [cytosol] + Xanthine [cytosol] | several | - | WP_010690801.1 | -
Cobalt transport via ABC system | ATP [cytosol] + H2O [cytosol] + Co2+ [extracellular space] => ADP [cytosol] + Co2+ [cytosol] + H+ [cytosol] + Phosphate [cytosol] | several | - | (WP_010690988.1 and WP_010690989.1) or (WP_010017487.1 and WP_010017488.1 and WP_010017490.1) | -
Cobalt (Co+2) transport via diffusion (extracellular to cytoplasm) | Co2+ [cytosol] <=> Co2+ [extracellular space] | several | - | - | -
Zinc transport out via antiport | Zinc [cytosol] + H+ [extracellular space] + Potassium [extracellular space] => H+ [cytosol] + Potassium [cytosol] + Zinc [extracellular space] | several | - | WP_010691021.1 | -
Zinc transport via ABC system | ATP [cytosol] + H2O [cytosol] + Zinc [extracellular space] => ADP [cytosol] + H+ [cytosol] + Phosphate [cytosol] + Zinc [cytosol] | several | 3.6.3.5 | - | -

Subsystem: Transport